Organism: Populus trichocarpa
Source: MapMan bin assignment (PLAZA 5.0)

Genes assigned to this bin (1):
- LOC18094411 (deoxyribodipyrimidine photo-lyase)

MapMan bin: DNA damage response > photoreactivation > class II photolyase (PHR1)
Identifier: 14.9.2
Parent bin: DNA damage response > photoreactivation
